Fatty acid biosynthesis in Anoxybacillus thermarum

Class: Lipid metabolism. Proteins placed by automatic annotation (unreviewed entries).

Member: beta-ketoacyl-[acyl-carrier-protein] synthase III (EC 2.3.1.180); branched-chain beta-ketoacyl-[acyl-carrier-protein] synthase (EC 2.3.1.300). Genes: fabH (LH47_00533, A0A0D0R0N5)
  malonyl-[ACP] + acetyl-CoA + H(+) = 3-oxobutanoyl-[ACP] + CO2 + CoA [RHEA:12080]
  2-methylpropanoyl-CoA + malonyl-[ACP] + H(+) = 4-methyl-3-oxopentanoyl-[ACP] + CO2 + CoA [RHEA:42268]
  3-methylbutanoyl-CoA + malonyl-[ACP] + H(+) = 5-methyl-3-oxohexanoyl-[ACP] + CO2 + CoA [RHEA:42272]
  (2S)-2-methylbutanoyl-CoA + malonyl-[ACP] + H(+) = (4S)-4-methyl-3-oxohexanoyl-[ACP] + CO2 + CoA [RHEA:42276]
Member: 3-oxoacyl-[acyl-carrier-protein] reductase (EC 1.1.1.100). Genes: LH47_00093 (A0A0D0S2K5)
  a (3R)-hydroxyacyl-[ACP] + NADP(+) = a 3-oxoacyl-[ACP] + NADPH + H(+) [RHEA:17397]
Member: beta-ketoacyl-[acyl-carrier-protein] synthase I (EC 2.3.1.41); beta-ketoacyl-[acyl-carrier-protein] synthase II (EC 2.3.1.179). Genes: LH47_00534 (A0A0D0S0Y9)
  a fatty acyl-[ACP] + malonyl-[ACP] + H(+) = a 3-oxoacyl-[ACP] + holo-[ACP] + CO2 [RHEA:22836]
  (9Z)-hexadecenoyl-[ACP] + malonyl-[ACP] + H(+) = 3-oxo-(11Z)-octadecenoyl-[ACP] + holo-[ACP] + CO2 [RHEA:55040]
Other members. Genes: LH47_00282 (A0A0D0RVJ1), acpP (LH47_00094, A0A0D0S4P0)
